Tetrahydrofolate interconversion in Mycobacterium gordonae

Class: One-carbon metabolism. Proteins placed by automatic annotation (unreviewed entries).

Member: glycine hydroxymethyltransferase (EC 2.1.2.1). Genes: glyA (AWC08_25945, A0A1A6B8L3)
  (6R)-5,10-methylene-5,6,7,8-tetrahydrofolate + glycine + H2O = (6S)-5,6,7,8-tetrahydrofolate + L-serine [RHEA:15481]
Member: methylenetetrahydrofolate dehydrogenase (NADP(+)) (EC 1.5.1.5); methenyltetrahydrofolate cyclohydrolase (EC 3.5.4.9). Genes: folD (AWC08_13690, A0A1X1XB90)
  (6R)-5,10-methylene-5,6,7,8-tetrahydrofolate + NADP(+) = (6R)-5,10-methenyltetrahydrofolate + NADPH [RHEA:22812]
  (6R)-5,10-methenyltetrahydrofolate + H2O = (6R)-10-formyltetrahydrofolate + H(+) [RHEA:23700]
Other members. Genes: AWC08_25685 (A0A1X1WF90)
